Lipopolysaccharide biosynthesis in Flavobacterium psychrolimnae

Class: Bacterial outer membrane biogenesis. Proteins placed by automatic annotation (unreviewed entries).

Member: 3-deoxy-8-phosphooctulonate synthase (EC 2.5.1.55). Genes: DR980_07265 (A0A366B0R0)
  D-arabinose 5-phosphate + phosphoenolpyruvate + H2O = 3-deoxy-alpha-D-manno-2-octulosonate-8-phosphate + phosphate [RHEA:14053]
